MapMan bin: Protein biosynthesis > ribosome biogenesis > small ribosomal subunit (SSU) > SSU processome > pre-40S ribosomal subunit nuclear assembly > assembly factor (RRP5)
Species: Chenopodium quinoa
Database: MapMan bin assignment (PLAZA 5.0)
Identifier: 17.1.3.2.1.9
Parent bin: Protein biosynthesis > ribosome biogenesis > small ribosomal subunit (SSU) > SSU processome > pre-40S ribosomal subunit nuclear assembly

Genes assigned to this bin (3):
- AUR62026957
- AUR62041562
- AUR62041563
